Organism: Halorubrum saccharovorum DSM 1137. Proteins placed by automatic annotation (unreviewed entries).

Sub-pathway: AMP from IMP
Step 1 of 2: adenylosuccinate synthase (EC 6.3.4.4). Genes: purA (C471_00820, M0EB26)
  IMP + L-aspartate + GTP = N(6)-(1,2-dicarboxyethyl)-AMP + GDP + phosphate + 2 H(+) [RHEA:15753]

Pathway: AMP biosynthesis via de novo pathway (purine metabolism) in Halorubrum saccharovorum DSM 1137.
